PlantSEED subsystem: Melibiose degradation

Organism: Solanum tuberosum. PlantSEED functional roles with their genes and reactions; genes were assigned by protein similarity to curated Arabidopsis enzymes.

Alpha-galactosidase (EC 3.2.1.22)
  genes: PGSC0003DMP400026784, PGSC0003DMP400043893
  H2O + Melibiose <=> beta-D-Glucose + alpha-D-Galactose

Class: Carbohydrates

MetaCyc pathways covered: melibiose degradation